A KEGG organism pathway
Organism: Bordetella sp. H567 (Prokaryotes > Bacteria > Betaproteobacteria > Bordetella)
Genes are placed on KEGG's reference pathway by orthology. The organism may not use every step.

Reactions
Daidzin => Daidzein. Daidzin + H2O <=> Daidzein + beta-D-Glucose (R13051, EC 3.2.1.21). Catalysed by beta-glucosidase: AKI39_08350.
Genistin => Genistein. Genistin + H2O <=> Genistein + beta-D-Glucose (R13052, EC 3.2.1.21). Catalysed by beta-glucosidase: AKI39_08350.
Isoquercitrin => Quercetin. Isoquercitrin + H2O <=> Quercetin + beta-D-Glucose (R13065, EC 3.2.1.21). Catalysed by beta-glucosidase: AKI39_08350.
Naringenin 7-O-beta-D-glucoside => Naringenin. Naringenin 7-O-beta-D-glucoside + H2O <=> Naringenin + beta-D-Glucose (R13081, EC 3.2.1.21). Catalysed by beta-glucosidase: AKI39_08350.

This pathway is Degradation of flavonoids - Bordetella sp. H567.
KEGG pathway boh00946
Class: Metabolism > Biosynthesis of other secondary metabolites

Flavonoids are polyphenolic compounds with the C6-C3-C6 skeleton structure. Natural flavonoids, including their O-glycoside and C-glycoside forms, are synthesized as plant secondary metabolites and thus ubiquitously found in foods of plant origin. Because of the potential health benefits of dietary flavonoids, there has been much interest in characterizing the involvement of gut microbiome and identifying key metabolites and their interactions. For example, equol metabolized from soy products is known to have estrogenic activity.
